Transport, extracellular in Bordetella trematum H044680328
Subsystem of EMBL GEMs Bordetella trematum H044680328, a genome-scale metabolic model of Bordetella trematum H044680328. It holds 34 reactions and 20 genes.
The model file names no subsystems; reactions are grouped by the subsystem or pathway that their identifiers have in BiGG, VMH, KEGG or MetaCyc, so a group may be only a fragment of its pathway.

- 4-Aminobutanoate [extracellular space] + H+ [extracellular space] ⇌ 4-Aminobutanoate [cytosol] + H+ [cytosol]. 4 aminobutyrate reversible transport in via proton symport, encoded by DY259_RS17630 [WP_063491833_1] or WP_081695070.1.
- Acetoacetate [extracellular space] + H+ [extracellular space] ⇌ Acetoacetate [cytosol] + H+ [cytosol]. Acetoacetate transport via proton symport, encoded by DY259_RS19030 [WP_025513792_1].
- Acetaldehyde [extracellular space] ⇌ Acetaldehyde [cytosol]. Acetaldehyde reversible transport, spontaneous (no gene).
- N-Acetylneuraminate [extracellular space] + H+ [extracellular space] → N-Acetylneuraminate [cytosol] + H+ [cytosol]. N-acetylneuraminate proton symport, encoded by WP_081695008.1.
- Adenine [extracellular space] + H+ [extracellular space] → Adenine [cytosol] + H+ [cytosol]. Adenine transport in via proton symport, encoded by DY259_RS18610 [WP_025513648_1].
- 2-Oxoglutarate [extracellular space] + H+ [extracellular space] ⇌ 2-Oxoglutarate [cytosol] + H+ [cytosol]. 2 oxoglutarate reversible transport via symport, encoded by DY259_RS07010 [WP_025512518_1].
- L-Arginine [extracellular space] + H+ [extracellular space] → L-Arginine [cytosol] + H+ [cytosol]. L arganine reversible transport via proton symport, encoded by DY259_RS17630 [WP_063491833_1].
- L-Aspartate [extracellular space] + 2 H+ [extracellular space] → L-Aspartate [cytosol] + 2 H+ [cytosol]. Aspartate transport via proton symport (2 H), encoded by DY259_RS15795 [WP_025518381_1].
- Butyrate (n-C4:0) [extracellular space] + H+ [extracellular space] ⇌ Butyrate (n-C4:0) [cytosol] + H+ [cytosol]. Butyrate transport via proton symport, reversible, encoded by DY259_RS19030 [WP_025513792_1].
- Benzoate [extracellular space] ⇌ Benzoate [cytosol]. Benzoate transport (diffusion), spontaneous (no gene).
- 1,5-Diaminopentane [cytosol] + H+ [extracellular space] + L-Lysine [extracellular space] → H+ [cytosol] + L-Lysine [cytosol] + 1,5-Diaminopentane [extracellular space]. Lysine/Cadaverine antiporter, no gene assigned.
- Choline [extracellular space] + H+ [extracellular space] ⇌ Choline [cytosol] + H+ [cytosol]. Choline transport via proton symport, encoded by betT [WP_025514748_1].
- CO2 [extracellular space] ⇌ CO2 [cytosol]. CO2 transporter via diffusion, spontaneous (no gene).
- Fumarate [extracellular space] + 2 H+ [extracellular space] → Fumarate [cytosol] + 2 H+ [cytosol]. Fumarate transport via proton symport (2 H), encoded by DY259_RS15795 [WP_025518381_1].
- Guanine [extracellular space] + H+ [extracellular space] → Guanine [cytosol] + H+ [cytosol]. Guanine reversible transport via proton symport, encoded by DY259_RS18610 [WP_025513648_1].
- H2O [extracellular space] ⇌ H2O [cytosol]. H2O transport via diffusion, spontaneous (no gene).
- Hydrogen sulfide [extracellular space] ⇌ Hydrogen sulfide [cytosol]. H2St, spontaneous (no gene).
- H+ [extracellular space] + Potassium [extracellular space] → H+ [cytosol] + Potassium [cytosol]. Potassium reversible transport  via proton symport, encoded by DY259_RS19455 [WP_025513982_1].
- H+ [extracellular space] + L-Lysine [extracellular space] → H+ [cytosol] + L-Lysine [cytosol]. L lysine reversible transport via proton symport, encoded by DY259_RS17300 [WP_063492569_1].
- 2 H+ [extracellular space] + L-Malate [extracellular space] → 2 H+ [cytosol] + L-Malate [cytosol]. Malate transport via proton symport (2 H), encoded by DY259_RS15795 [WP_025518381_1].
- ATP [cytosol] + H2O [cytosol] + Maltopentaose [extracellular space] → ADP [cytosol] + H+ [cytosol] + Maltopentaose [cytosol] + Phosphate [cytosol]. Maltopentaose transport via ABC system, no gene assigned.
- Sodium [cytosol] + H+ [extracellular space] → H+ [cytosol] + Sodium [extracellular space]. Sodium proton antiporter  HNA is 11, encoded by DY259_RS16820 [WP_025512903_1] or DY259_RS09275 [WP_025514850_1] or DY259_RS09285 [WP_025514854_1] or DY259_RS09295 [WP_033534839_1] or DY259_RS09290 [WP_033534840_1].
- Ammonium [extracellular space] ⇌ Ammonium [cytosol]. Ammonia reversible transport, encoded by DY259_RS08820 [WP_025514683_1] (can also be spontaneous).
- Nitric oxide [extracellular space] ⇌ Nitric oxide [cytosol]. NO transport (diffusion), no gene assigned.
- O2 [extracellular space] ⇌ O2 [cytosol]. O2 transport  diffusion, spontaneous (no gene).
- H+ [extracellular space] + Phosphate [extracellular space] ⇌ H+ [cytosol] + Phosphate [cytosol]. Phosphate reversible transport via symport, encoded by DY259_RS15880 [WP_025518404_1].
- Sodium [extracellular space] + (R)-Pantothenate [extracellular space] ⇌ Sodium [cytosol] + (R)-Pantothenate [cytosol]. Pantothenate sodium symporter, encoded by DY259_RS02555 [WP_025515590_1].
- H+ [extracellular space] + L-Proline [extracellular space] ⇌ H+ [cytosol] + L-Proline [cytosol]. L proline reversible transport via proton symport, encoded by proP [WP_025515092_1] or DY259_RS17630 [WP_063491833_1].
- Pyridoxine [extracellular space] ⇌ Pyridoxine [cytosol]. Pyridoxine transport via diffusion, no gene assigned.
- 2 Sodium [extracellular space] + Sulfate [extracellular space] → 2 Sodium [cytosol] + Sulfate [cytosol]. SO4t4 2, encoded by DY259_RS12500 [WP_033534017_1].
- Spermidine [cytosol] + H+ [extracellular space] → H+ [cytosol] + Spermidine [extracellular space]. Spermidine transport out via proton antiport, no gene assigned.
- 2 H+ [extracellular space] + Succinate [extracellular space] → 2 H+ [cytosol] + Succinate [cytosol]. Succinate transport via proton symport (2 H), encoded by DY259_RS15795 [WP_025518381_1].
- Urea [extracellular space] ⇌ Urea [cytosol]. Urea transport via facilitate diffusion, no gene assigned.
- H+ [extracellular space] + Xanthosine [extracellular space] ⇌ H+ [cytosol] + Xanthosine [cytosol]. Xanthosine transport in via proton symport, no gene assigned.

Genes: DY259_RS17630, WP_081695070.1, DY259_RS19030, WP_081695008.1, DY259_RS18610, DY259_RS07010, DY259_RS15795, betT, DY259_RS19455, DY259_RS17300, DY259_RS16820, DY259_RS09275, DY259_RS09285, DY259_RS09295, DY259_RS09290, DY259_RS08820, DY259_RS15880, DY259_RS02555, proP, DY259_RS12500